Path2Models BMID000000140302: Glyoxylate and dicarboxylate metabolism
Organism: Tremblaya princeps (strain PCIT)
6 reactions and 2 genes.
The model assigns no subsystems; reactions are grouped by the KEGG pathway of their KEGG reaction, so a group may be only a fragment of its pathway. Arrows are two-way because the pipeline did not curate directions.

reaction | equation | compartment | EC | gene rule | PMID
acetyl-CoA:oxaloacetate C-acetyltransferase (thioester-hydrolysing) | H2O + acetyl-CoA(4-) + oxaloacetate <=> H(+) + CoA + citrate | intracellular | 2.3.3.1, 2.3.3.3, 4.1.3.7 | - | -
citrate hydro-lyase (cis-aconitate-forming) | H2O + cis-aconitate(3-) <=> citrate | intracellular | 4.2.1.3, 4.2.1.4 | MetaCyc_GH7J_1_MONOMER | -
10-Formyltetrahydrofolate amidohydrolase | H2O + 10-formyltetrahydrofolate(2-) <=> H(+) + formate + (6S)-5,6,7,8-tetrahydrofolate | intracellular | 3.5.1.10 | - | -
glycine synthase | glycine + (6S)-5,6,7,8-tetrahydrofolate + NAD(+) <=> NADH(2-) + CO(2) + NH4(+) + (6R)-5,10-methylenetetrahydrofolate | intracellular | 1.4.4.2, 1.8.1.4, 2.1.2.10 | - | -
5,10-Methylenetetrahydrofolate:glycine hydroxymethyltransferase | (6R)-5,10-methylenetetrahydrofolate + H2O + glycine <=> L-serine + (6S)-5,6,7,8-tetrahydrofolate | intracellular | 2.1.2.1 | - | -
(S)-malate:NAD+ oxidoreductase | H(+) + NADH(2-) + oxaloacetate <=> NAD(+) + (S)-malate | intracellular | 1.1.1.299, 1.1.1.37, 1.1.1.38 | TPPCIT_149 | -